TRNA-queuosine biosynthesis in Methylotenera versatilis 301

Class: tRNA modification. Proteins placed by automatic annotation (unreviewed entries).

Member: preQ1 synthase (EC 1.7.1.13). Genes: queF (M301_1382, D7DI80)
  7-aminomethyl-7-carbaguanine + 2 NADP(+) = 7-cyano-7-carbaguanine + 2 NADPH + 3 H(+) [RHEA:13409]
Member: tRNA-guanosine(34) preQ1 transglycosylase (EC 2.4.2.29). Genes: tgt (M301_2353, D7DM22)
  7-aminomethyl-7-carbaguanine + guanosine(34) in tRNA = 7-aminomethyl-7-carbaguanosine(34) in tRNA + guanine [RHEA:24104]
Member: S-adenosylmethionine:tRNA ribosyltransferase-isomerase (EC 2.4.99.17). Genes: queA (M301_2291, D7DLW2)
  7-aminomethyl-7-carbaguanosine(34) in tRNA + S-adenosyl-L-methionine = epoxyqueuosine(34) in tRNA + adenine + L-methionine + 2 H(+) [RHEA:32155]
Member: epoxyqueuosine reductase (EC 1.17.99.6). Genes: queG (M301_1493, D7DII8)
  epoxyqueuosine(34) in tRNA + AH2 = queuosine(34) in tRNA + A + H2O [RHEA:32159]
